# Protein biosynthesis > ribosome biogenesis > large ribosomal subunit (LSU) > LSU proteome > component RPL23

Organism: Trifolium pratense
Source: MapMan bin assignment (PLAZA 5.0)

Genes assigned to this bin (3):
- TPR.G31882
- TPR.G31889
- TPR.G5647

Identifier: 17.1.2.1.23
Parent bin: Protein biosynthesis > ribosome biogenesis > large ribosomal subunit (LSU) > LSU proteome
